A KEGG organism pathway
Organism: Parabacteroides merdae (Prokaryotes > Bacteria > Bacteroidota > Parabacteroides)
Projected from a reference pathway through KEGG orthologs, so not all of it need apply to this organism.

Reaction sequence 1 (genes listed for only part of it)
1) Acetyl-CoA + Oxaloacetate <=> Citrate. Citrate + CoA <=> Acetyl-CoA + H2O + Oxaloacetate (R00351, EC 2.3.3.1, 2.3.3.5). Catalysed by citrate synthase: gltA (INE87_00969).
2) Citrate <=> cis-Aconitate. Citrate <=> cis-Aconitate + H2O (R01325, EC 4.2.1.3). Catalysed by aconitate hydratase: acnA (INE87_00971).
3) cis-Aconitate <=> Isocitrate. Isocitrate <=> cis-Aconitate + H2O (R01900, EC 4.2.1.3). Catalysed by aconitate hydratase: acnA.
4) Isocitrate => Glyoxylate. Reaction R00479. No gene is listed for this step.
5) Acetyl-CoA + Glyoxylate => (S)-Malate. Reaction R00472 or R00473 then R10612. No gene is listed for this step.
6) (S)-Malate <=> Oxaloacetate. (S)-Malate + NAD+ <=> Oxaloacetate + NADH + H+ (R00342, EC 1.1.1.37). Catalysed by malate dehydrogenase: mdh_1 (INE87_00517), mdh_2 (INE87_03610).

Reaction sequence 2
1) Propanoyl-CoA => (S)-Methylmalonyl-CoA. ATP + Propanoyl-CoA + HCO3- <=> ADP + Orthophosphate + (S)-Methylmalonyl-CoA (R01859, EC 6.4.1.3). Catalysed by propionyl-CoA carboxylase beta subunit: pccB_2 (INE87_02253).
2) (S)-Methylmalonyl-CoA => (R)-Methylmalonyl-CoA. (R)-Methylmalonyl-CoA <=> (S)-Methylmalonyl-CoA (R02765, EC 5.1.99.1). Catalysed by methylmalonyl-CoA/ethylmalonyl-CoA epimerase: epi (INE87_01409).
3) (R)-Methylmalonyl-CoA <=> Succinyl-CoA (R00833, EC 5.4.99.2). Catalysed by methylmalonyl-CoA mutase: mutB (INE87_01820), INE87_01821.

Further reactions
* (2S)-Ethylmalonyl-CoA <=> (2R)-Ethylmalonyl-CoA (R09979, EC 5.1.99.1). Catalysed by methylmalonyl-CoA/ethylmalonyl-CoA epimerase: epi.
* 2-Phosphoglycolate => Glycolate. 2-Phosphoglycolate + H2O <=> Glycolate + Orthophosphate (R01334, EC 3.1.3.18). Catalysed by phosphoglycolate phosphatase: INE87_03494.
* Glycine => L-Serine. 5,10-Methylenetetrahydrofolate + Glycine + H2O <=> Tetrahydrofolate + L-Serine (R00945, EC 2.1.2.1). Catalysed by glycine hydroxymethyltransferase: glyA (INE87_00614).
* Glycine => Ammonia. Glycine + Tetrahydrofolate + NAD+ <=> 5,10-Methylenetetrahydrofolate + Ammonia + CO2 + NADH + H+ (R01221, EC 1.4.1.27). Catalysed by glycine cleavage system P protein (glycine dehydrogenase): gcvP (INE87_01781); dihydrolipoyl dehydrogenase: lpd (INE87_00500), INE87_02580; glycine cleavage system T protein (aminomethyltransferase): gcvT (INE87_01490); glycine cleavage system H protein: gcvH (INE87_02736).
* Glycolaldehyde <=> Glycolate. Glycolaldehyde + NAD+ + H2O <=> Glycolate + NADH + H+ (R01333, EC 1.2.1.21). Catalysed by lactaldehyde dehydrogenase / glycolaldehyde dehydrogenase: aldA (INE87_00693).
* L-Glutamate => L-Glutamine. ATP + L-Glutamate + Ammonia <=> ADP + Orthophosphate + L-Glutamine (R00253, EC 6.3.1.2). Catalysed by glutamine synthetase: glnA_1 (INE87_00348), glnA_2 (INE87_01937), glnA_3 (INE87_03568).
* Hydroxypyruvate <=> 2-Hydroxy-3-oxopropanoate (R01394, EC 5.3.1.22). Catalysed by hydroxypyruvate isomerase: INE87_02560.
* D-Glycerate => 2-Phospho-D-glycerate. D-Glycerate + ATP <=> 2-Phospho-D-glycerate + ADP (R08572, EC 2.7.1.165). Catalysed by glycerate 2-kinase: garK (INE87_01200).
* Acetate => Acetyl-CoA. ATP + Acetate + CoA <=> AMP + Diphosphate + Acetyl-CoA (R00235, EC 6.2.1.1). Catalysed by acetyl-CoA synthetase: acsA (INE87_01878).
* 4-Hydroxy-2-oxoglutarate <=> Pyruvate + Glyoxylate (R00470, EC 4.1.3.42). Catalysed by 2-dehydro-3-deoxyphosphogluconate aldolase / (4S)-4-hydroxy-2-oxoglutarate aldolase: eda (INE87_02799).

Compounds on the reference map, across all species
Oxygen; CO2; Ammonia; Pyruvate; Acetyl-CoA; L-Glutamate; 2-Oxoglutarate; Hydrogen peroxide; Acetate; Oxaloacetate; Glycine; Succinate; Glyoxylate; L-Aspartate; Formate; L-Glutamine; L-Serine; Succinyl-CoA; Propanoyl-CoA; Glycerone phosphate; Butanoyl-CoA; (S)-Malate; Citrate; Glycolate; Hydroxypyruvate; 3-Phospho-D-glycerate; Oxalate; D-Glycerate; Glycolaldehyde; Isocitrate; Oxalyl-CoA; Acetoacetyl-CoA; cis-Aconitate; meso-Tartaric acid; 2-Phospho-D-glycerate; (S)-Methylmalonyl-CoA; Formyl-CoA; Crotonoyl-CoA; Pentanoyl-CoA; (R,R)-Tartaric acid; Dihydroxyfumarate; 2-Phosphoglycolate; 4-Hydroxy-2-oxoglutarate; 2-Hydroxy-3-oxopropanoate; D-Ribulose 1,5-bisphosphate; (R)-Methylmalonyl-CoA; Ethylene glycol; Mesaconate; 3-Ethylmalate; 3-Oxalomalate; 3-Propylmalate; Formyl phosphate; 2-Hydroxy-3-oxoadipate; 2-Hydroxy-3-oxosuccinate; trans-2,3-Epoxysuccinate; (R)-3-Hydroxybutanoyl-CoA; L-threo-3-Methylaspartate; L-Malyl-CoA; Iminoaspartate; L-erythro-3-Methylmalyl-CoA; 2-Methylfumaryl-CoA; N-Formylderivatives; (2S)-Ethylmalonyl-CoA; (2S)-Methylsuccinyl-CoA; D-erythro-3-Hydroxyaspartate; (2R)-Ethylmalonyl-CoA; D-Ribulose 1-phosphate

This pathway is Glyoxylate and dicarboxylate metabolism - Parabacteroides merdae.
KEGG pathway pmer00630
Class: Metabolism > Carbohydrate metabolism

Modules complete in this genome
* Glycine cleavage system (M00621)

Related pathways
* Glycolysis / Gluconeogenesis; Citrate cycle (TCA cycle); Pentose phosphate pathway; Purine metabolism; Alanine, aspartate and glutamate metabolism; Glycine, serine and threonine metabolism; Cysteine and methionine metabolism; Pyruvate metabolism; Carbon fixation by Calvin cycle; Vitamin B6 metabolism; Nitrogen metabolism
